FMN biosynthesis in Thermoflavifilum thermophilum

Class: Cofactor biosynthesis. Proteins placed by automatic annotation (unreviewed entries).

Sub-pathway: FMN from riboflavin (ATP route)
Step 1 of 1: riboflavin kinase (EC 2.7.1.26); FAD synthase (EC 2.7.7.2). Genes: SAMN05660895_1942 (A0A1I7NHV5)
  riboflavin + ATP = FMN + ADP + H(+) [RHEA:14357]
  FMN + ATP + H(+) = FAD + diphosphate [RHEA:17237]
